A KEGG organism pathway
Organism: Solibacillus sp. R5-41 (Prokaryotes > Bacteria > Bacilli > Solibacillus)
Projected from a reference pathway through KEGG orthologs, so not all of it need apply to this organism.

Interactions and regulation (reference wiring, genes placed by orthology):
- CSE16_05585 [luxS] is linked to R-THMF (relation type not given).
- CSE16_02340 [spo0F] activates spo0A by phosphorylation.
- CSE16_15040 [spo0B] activates spo0A by phosphorylation.
- CSE16_09940 [nisK] activates CSE16_09945 [nisR] by phosphorylation.
- CSE16_09945 [nisR] induces expression of CSE16_09940 [nisK] and CSE16_09945 [nisR].

Genes:
- CSE16_05585: S-ribosylhomocysteine lyase [K07173; EC 4.4.1.21]
- CSE16_14550: RNA chaperone Hfq [K03666]
- CSE16_14120: anthranilate synthase component I [K01657; EC 4.1.3.27]
- CSE16_02085: metal ABC transporter ATP-binding protein [K01657; EC 4.1.3.27]
- CSE16_14115: aminodeoxychorismate/anthranilate synthase component II [K01658; EC 4.1.3.27]
- CSE16_07510: DNA-binding response regulator [K07667]
- CSE16_00625: ABC transporter substrate-binding protein [K02055]
- CSE16_07930: ABC transporter substrate-binding protein [K02055]
- CSE16_00640: ABC transporter permease [K02053]
- CSE16_07945: ABC transporter permease [K02053]
- CSE16_00635: ABC transporter permease [K02054]
- CSE16_07940: ABC transporter permease [K02054]
- CSE16_00645: ABC transporter ATP-binding protein [K02052]
- CSE16_07950: ABC transporter ATP-binding protein [K02052]
- CSE16_01450: ABC transporter permease [K01999]
- CSE16_20825: ethanolamine utilization protein EutJ [K01999]
- CSE16_01465: branched-chain amino acid ABC transporter permease [K01997]
- CSE16_20820: branched-chain amino acid ABC transporter permease [K01997]
- CSE16_20815: branched-chain amino acid ABC transporter permease [K01998]
- CSE16_01470: branched-chain amino acid ABC transporter permease [K01998]
- CSE16_01455: ABC transporter ATP-binding protein [K01995]
- livG (CSE16_20810): high-affinity branched-chain amino acid ABC transporter ATP-binding protein LivG [K01995]
- CSE16_20805: ABC transporter ATP-binding protein [K01996]
- CSE16_01460: ABC transporter ATP-binding protein [K01996]
- CSE16_17890: long-chain fatty acid--CoA ligase [K01897; EC 6.2.1.3]
- CSE16_09850: AMP-dependent synthetase [K01897; EC 6.2.1.3]
- CSE16_15585: long-chain fatty acid--CoA ligase [K01897; EC 6.2.1.3]
- CSE16_03225: Crp/Fnr family transcriptional regulator [K10914]
- CSE16_10415: GTP cyclohydrolase [K01497; EC 3.5.4.25]
- ribD (CSE16_10410): riboflavin biosynthesis protein RibD [K11752; EC 3.5.4.26, 1.1.1.193]
- CSE16_13685: hypothetical protein [K09936]
- CSE16_01290: hypothetical protein [K07706; EC 2.7.13.3]
- CSE16_07670: alveolysin [K11031]
- CSE16_14430: peptide ABC transporter substrate-binding protein [K15580]
- CSE16_19060: ABC transporter substrate-binding protein [K15580]
- CSE16_14425: peptide ABC transporter permease [K15581]
- CSE16_19065: peptide ABC transporter permease [K15581]
- CSE16_14420: ABC transporter permease [K15582]
- CSE16_19070: diguanylate cyclase [K15582]
- CSE16_14415: peptide ABC transporter ATP-binding protein [K15583]
- CSE16_19075: peptide ABC transporter ATP-binding protein [K15583]
- CSE16_14410: peptide ABC transporter ATP-binding protein [K10823]
- CSE16_19080: peptide ABC transporter ATP-binding protein [K10823]
- CSE16_18710: glutathione ABC transporter substrate-binding protein [K02035]
- CSE16_04125: oligopeptide ABC transporter substrate-binding protein [K02035]
- CSE16_18485: ABC transporter substrate-binding protein [K02035]
- CSE16_10905: hypothetical protein [K02035]
- CSE16_08105: DNA-binding protein [K02035]
- CSE16_19985: glutathione ABC transporter substrate-binding protein [K02035]
- CSE16_17295: peptide ABC transporter substrate-binding protein [K02035]
- CSE16_18700: peptide ABC transporter permease [K02033]
- CSE16_04115: peptide ABC transporter permease [K02033]
- CSE16_18480: peptide ABC transporter permease [K02033]
- CSE16_10915: peptide ABC transporter permease [K02033]
- CSE16_08110: peptide ABC transporter permease [K02033]
- CSE16_17290: ABC transporter permease [K02033]
- CSE16_18705: diguanylate cyclase [K02034]
- CSE16_04120: peptide ABC transporter permease [K02034]
- CSE16_18475: peptide ABC transporter permease [K02034]
- CSE16_10910: peptide ABC transporter permease [K02034]
- CSE16_08115: peptide ABC transporter permease [K02034]
- CSE16_17285: peptide ABC transporter permease [K02034]
- CSE16_14195: peptide ABC transporter ATP-binding protein [K02031]
- CSE16_18695: peptide ABC transporter ATP-binding protein [K02031]
- CSE16_04105: dipeptide/oligopeptide/nickel ABC transporter ATP-binding protein [K02031]
- CSE16_18495: peptide ABC transporter ATP-binding protein [K02031]
- CSE16_10920: ABC transporter ATP-binding protein [K02031]
- CSE16_08090: peptide ABC transporter ATP-binding protein [K02031]
- CSE16_17280: peptide ABC transporter ATP-binding protein [K02031]
- CSE16_18690: peptide ABC transporter ATP-binding protein [K02032]
- CSE16_18490: dipeptide/oligopeptide/nickel ABC transporter ATP-binding protein [K02032]
- CSE16_19705: OxaA precursor [K03217]
- CSE16_21125: OxaA precursor [K03217]
- CSE16_03115: competence transcription factor [K02250]
- CSE16_14945: protein translocase subunit SecDF [K12257]
- CSE16_20675: preprotein translocase subunit SecE [K03073]
- CSE16_17660: preprotein translocase subunit SecG [K03075]
- CSE16_20460: preprotein translocase subunit SecY [K03076]
- yajC (CSE16_14965): preprotein translocase subunit YajC [K03210]
- SecA2 (CSE16_02895): accessory Sec system translocase SecA2 [K03070; EC 7.4.2.8]
- CSE16_03105: preprotein translocase subunit SecA [K03070; EC 7.4.2.8]
- CSE16_04305: signal recognition particle-docking protein FtsY [K03110]
- CSE16_04315: signal recognition particle protein [K03106; EC 3.6.5.4]
- CSE16_02340: two-component system response regulator [K02490]
- CSE16_15040: sporulation protein [K06375; EC 2.7.-.-]
- spo0A (CSE16_13225): sporulation transcription factor Spo0A [K07699]
- CSE16_08450: sugar-phosphatase [K20480]
- CSE16_09940: two-component sensor histidine kinase [K20487; EC 2.7.13.3]
- CSE16_09945: DNA-binding response regulator [K20488]

The pathway described above: Quorum sensing - Solibacillus sp. R5-41
KEGG pathway sob02024
Class: Cellular Processes > Cellular community - prokaryotes

Quorum sensing (QS) is a regulatory system that allows bacteria to share information about cell density and adjust gene expression accordingly. All QS bacteria produce and release chemical signal molecules called autoinducers (AIs) that increase in concentration as a function of cell density. The most commonly studied AIs belong to one of the following three categories: acylated homoserine lactones, also referred to as AI-1, used by Gram-negative bacteria; peptide signals, used by Gram-positive bacteria; and AI-2, used by both Gram-negative and Gram-positive bacteria. QS can be divided into at least 4 steps: production of AIs by the bacterial cell; release of AIs, either actively or passively, into the surrounding environment; recognition of AIs by specific receptors; and leading to changes in gene regulation once they exceed a threshold concentration. The processes controlled by QS include virulence, competence, conjugation, antibiotic production, motility, sporulation, and biofilm formation.
